Organism: Micromonospora arida. Proteins placed by automatic annotation (unreviewed entries).

Sub-pathway: sn-glycerol 3-phosphate from glycerol
Step 1 of 1: glycerol kinase (EC 2.7.1.30). Genes: glpK (DLJ58_03095, A0A3N9XKZ5)
  glycerol + ATP = sn-glycerol 3-phosphate + ADP + H(+) [RHEA:21644]

Pathway: glycerol degradation via glycerol kinase pathway (polyol metabolism) in Micromonospora arida.
